Prephenate biosynthesis in Pontibacillus halophilus JSM 076056 = DSM 19796

Class: Metabolic intermediate biosynthesis. Proteins placed by automatic annotation (unreviewed entries).

Sub-pathway: prephenate from chorismate
Step 1 of 1: chorismate mutase (EC 5.4.99.5). Genes: N781_17825 (A0A0A5GJI9)
  chorismate = prephenate [RHEA:13897]
